# Efferocytosis - Magnetovirga frankeli
KEGG pathway mfra04148
Organism: Magnetovirga frankeli (Prokaryotes > Bacteria > other Gammaproteobacteria > Magnetovirga)
Derived from the reference map by orthology, which does not show that the pathway is active here.
Only part of this genome's gene assignments is listed here.
Class: Cellular Processes > Transport and catabolism

## Genes
  petA (D5125_08860): ubiquinol-cytochrome c reductase iron-sulfur subunit [K00411; EC 7.1.1.8]
